# Thiamine metabolism - Vibrio pelagius
KEGG pathway vpg00730
Organism: Vibrio pelagius (Prokaryotes > Bacteria > other Gammaproteobacteria > Vibrio)
Derived from the reference map by orthology, which does not show that the pathway is active here.
Class: Metabolism > Metabolism of cofactors and vitamins

## Thiamine biosynthesis, prokaryotes, AIR (+ DXP/tyrosine) => TMP/TPP (module M00127, complete in this genome)
(1) Sulfur-carrier protein => Adenylyl-[sulfur-carrier protein]. Sulfur-carrier protein + ATP <=> Adenylyl-[sulfur-carrier protein] + Diphosphate (R07459, EC 2.7.7.73). Catalysed by sulfur carrier protein ThiS adenylyltransferase: LZI70_07250.
(2) Adenylyl-[sulfur-carrier protein] => Thiocarboxy-[sulfur-carrier protein]. [Enzyme]-S-sulfanylcysteine + Adenylyl-[sulfur-carrier protein] + Reduced acceptor <=> AMP + Thiocarboxy-[sulfur-carrier protein] + [Enzyme]-cysteine + Acceptor (R07461, EC 2.8.1.4). Catalysed by tRNA uracil 4-sulfurtransferase: thiI (LZI70_10350).
(3) New starting compound: L-Tyrosine => Iminoglycine. L-Tyrosine + S-Adenosyl-L-methionine + Reduced acceptor <=> Iminoglycine + 4-Cresol + 5'-Deoxyadenosine + L-Methionine + Acceptor (R10246, EC 4.1.99.19). Catalysed by 2-iminoacetate synthase: thiH (LZI70_07265).
(4) 1-Deoxy-D-xylulose 5-phosphate + Iminoglycine + Thiocarboxy-[sulfur-carrier protein] => 2-[(2R,5Z)-2-Carboxy-4-methylthiazol-5(2H)-ylidene]ethyl phosphate. 1-Deoxy-D-xylulose 5-phosphate + Iminoglycine + Thiocarboxy-[sulfur-carrier protein] <=> 2-[(2R,5Z)-2-Carboxy-4-methylthiazol-5(2H)-ylidene]ethyl phosphate + Sulfur-carrier protein + 2 H2O (R10247, EC 2.8.1.10). Catalysed by thiazole synthase: LZI70_07260.
(5) 2-[(2R,5Z)-2-Carboxy-4-methylthiazol-5(2H)-ylidene]ethyl phosphate => 2-(2-Carboxy-4-methylthiazol-5-yl)ethyl phosphate. Reaction R09977. No gene is listed for this step.
(6) New starting compound: Aminoimidazole ribotide => 4-Amino-2-methyl-5-(phosphooxymethyl)pyrimidine. Aminoimidazole ribotide + S-Adenosyl-L-methionine <=> 4-Amino-2-methyl-5-(phosphooxymethyl)pyrimidine + 5'-Deoxyadenosine + L-Methionine + Formate + CO (R03472, EC 4.1.99.17). Catalysed by phosphomethylpyrimidine synthase: thiC (LZI70_07240).
(7) 4-Amino-2-methyl-5-(phosphooxymethyl)pyrimidine => 4-Amino-5-hydroxymethyl-2-methylpyrimidine diphosphate. ATP + 4-Amino-2-methyl-5-(phosphooxymethyl)pyrimidine <=> ADP + 4-Amino-5-hydroxymethyl-2-methylpyrimidine diphosphate (R04509, EC 2.7.4.7). Catalysed by hydroxymethylpyrimidine/phosphomethylpyrimidine kinase: thiD (LZI70_17780).
(8) 4-Amino-5-hydroxymethyl-2-methylpyrimidine diphosphate + 2-(2-Carboxy-4-methylthiazol-5-yl)ethyl phosphate => Thiamin monophosphate. 4-Amino-5-hydroxymethyl-2-methylpyrimidine diphosphate + 2-(2-Carboxy-4-methylthiazol-5-yl)ethyl phosphate <=> Thiamin monophosphate + Diphosphate + CO2 (R10712, EC 2.5.1.3). Catalysed by thiamine-phosphate pyrophosphorylase: LZI70_07245.
(9) Thiamin monophosphate => Thiamin diphosphate. ATP + Thiamin monophosphate <=> ADP + Thiamin diphosphate (R00617, EC 2.7.4.16). Catalysed by thiamine-monophosphate kinase: thiL (LZI70_10300).

## Thiamine salvage pathway, HMP/HET => TMP (module M00899, partly present)
(1) 5-(2-Hydroxyethyl)-4-methylthiazole => 4-Methyl-5-(2-phosphooxyethyl)thiazole. Reaction R04448. No gene is listed for this step.
(2) New starting compound: 4-Amino-5-hydroxymethyl-2-methylpyrimidine => 4-Amino-2-methyl-5-(phosphooxymethyl)pyrimidine. ATP + 4-Amino-5-hydroxymethyl-2-methylpyrimidine <=> ADP + 4-Amino-2-methyl-5-(phosphooxymethyl)pyrimidine (R03471, EC 2.7.1.49). Catalysed by hydroxymethylpyrimidine/phosphomethylpyrimidine kinase: thiD.
(3) 4-Amino-2-methyl-5-(phosphooxymethyl)pyrimidine => 4-Amino-5-hydroxymethyl-2-methylpyrimidine diphosphate. Reaction R04509 (thiD), as in step 7 of module M00127.
(4) 4-Amino-5-hydroxymethyl-2-methylpyrimidine diphosphate + 4-Methyl-5-(2-phosphooxyethyl)thiazole => Thiamin monophosphate. 4-Amino-5-hydroxymethyl-2-methylpyrimidine diphosphate + 4-Methyl-5-(2-phosphooxyethyl)thiazole <=> Diphosphate + Thiamin monophosphate (R03223, EC 2.5.1.3). Catalysed by thiamine-phosphate pyrophosphorylase: LZI70_07245.

## Further reactions
* Thiamin monophosphate => Thiamine. Thiamin monophosphate + H2O <=> Thiamine + Orthophosphate (R02135, EC 3.1.3.100). Catalysed by ribosome biogenesis GTPase / thiamine phosphate phosphatase: rsgA (LZI70_05785), rsgA (LZI70_18625).
* Thiamin diphosphate => Thiamin monophosphate. Thiamin diphosphate + H2O <=> Thiamin monophosphate + Orthophosphate (R00615, EC 3.6.1.-). Catalysed by ribosome biogenesis GTPase / thiamine phosphate phosphatase: rsgA.
* Thiamin diphosphate => Thiamin triphosphate. Thiamin diphosphate + ADP <=> Thiamin triphosphate + AMP (R11319, EC 2.7.4.3). Catalysed by adenylate kinase: adk (LZI70_10980).
* Thiamine => 4-Amino-5-hydroxymethyl-2-methylpyrimidine + 5-(2-Hydroxyethyl)-4-methylthiazole. Thiamine + H2O <=> 4-Amino-5-hydroxymethyl-2-methylpyrimidine + 5-(2-Hydroxyethyl)-4-methylthiazole + H+ (R02133, EC 3.5.99.2). Catalysed by thiaminase (transcriptional activator TenA): tenA (LZI70_17760).
* 4-Amino-5-aminomethyl-2-methylpyrimidine => 4-Amino-5-hydroxymethyl-2-methylpyrimidine. 4-Amino-5-aminomethyl-2-methylpyrimidine + H2O <=> 4-Amino-5-hydroxymethyl-2-methylpyrimidine + Ammonia (R09993, EC 3.5.99.2). Catalysed by thiaminase (transcriptional activator TenA): tenA.
* D-Glyceraldehyde 3-phosphate + Pyruvate => 1-Deoxy-D-xylulose 5-phosphate. Pyruvate + D-Glyceraldehyde 3-phosphate <=> 1-Deoxy-D-xylulose 5-phosphate + CO2 (R05636, EC 2.2.1.7). Catalysed by 1-deoxy-D-xylulose-5-phosphate synthase: dxs (LZI70_10325).
* [Enzyme]-cysteine + L-Cysteine => [Enzyme]-S-sulfanylcysteine. [Enzyme]-cysteine + L-Cysteine <=> [Enzyme]-S-sulfanylcysteine + L-Alanine (R07460, EC 2.8.1.7). Catalysed by cysteine desulfurase: LZI70_04155.

## Compounds on the reference map, across all species
NAD+; Pyridoxal phosphate; Pyruvate; Glycine; Thiamin diphosphate; L-Tyrosine; L-Cysteine; D-Glyceraldehyde 3-phosphate; Thiamine; Thiamin monophosphate; 4-Amino-5-hydroxymethyl-2-methylpyrimidine; Thiamine acetic acid; Thiamin triphosphate; Aminoimidazole ribotide; 5-(2-Hydroxyethyl)-4-methylthiazole; 4-Methyl-5-(2-phosphooxyethyl)thiazole; 4-Amino-2-methyl-5-(phosphooxymethyl)pyrimidine; 4-Amino-5-hydroxymethyl-2-methylpyrimidine diphosphate; Thiamine aldehyde; 1-Deoxy-D-xylulose 5-phosphate; Iminoglycine; Sulfur-carrier protein; [Enzyme]-cysteine; [Enzyme]-S-sulfanylcysteine; Adenylyl-[sulfur-carrier protein]; Thiocarboxy-[sulfur-carrier protein]; N-Formyl-4-amino-5-aminomethyl-2-methylpyrimidine; 2-[(2R,5Z)-2-Carboxy-4-methylthiazol-5(2H)-ylidene]ethyl phosphate; 2-(2-Carboxy-4-methylthiazol-5-yl)ethyl phosphate; 4-Amino-5-aminomethyl-2-methylpyrimidine; ADP-5-ethyl-4-methylthiazole-2-carboxylate

## Modules complete in this genome
* Thiamine biosynthesis, prokaryotes, AIR (+ DXP/tyrosine) => TMP/TPP (M00127)

## Related pathways
* Glycolysis / Gluconeogenesis; Purine metabolism; Glycine, serine and threonine metabolism; Cysteine and methionine metabolism; Phenylalanine, tyrosine and tryptophan biosynthesis; Vitamin B6 metabolism
